Pathway: Riboflavin metabolism - Syntrophothermus lipocalidus
KEGG pathway slp00740
Organism: Syntrophothermus lipocalidus (Prokaryotes > Bacteria > Clostridia > Syntrophothermus)
Projected from a reference pathway through KEGG orthologs, so not all of it need apply to this organism.
Class: Metabolism > Metabolism of cofactors and vitamins

[Riboflavin biosynthesis, plants and bacteria, GTP => riboflavin/FMN/FAD (module M00125, partly present)]
(1) GTP => 2,5-Diamino-6-(5-phospho-D-ribosylamino)pyrimidin-4(3H)-one. GTP + 4 H2O <=> Formate + 2,5-Diamino-6-(5-phospho-D-ribosylamino)pyrimidin-4(3H)-one + 2 Orthophosphate (R00425, EC 3.5.4.25). Catalysed by 3,4-dihydroxy 2-butanone 4-phosphate synthase / GTP cyclohydrolase II: Slip_0871.
(2) 2,5-Diamino-6-(5-phospho-D-ribosylamino)pyrimidin-4(3H)-one => 5-Amino-6-(5'-phosphoribosylamino)uracil. 2,5-Diamino-6-(5-phospho-D-ribosylamino)pyrimidin-4(3H)-one + H2O <=> 5-Amino-6-(5'-phosphoribosylamino)uracil + Ammonia (R03459, EC 3.5.4.26). Catalysed by diaminohydroxyphosphoribosylaminopyrimidine deaminase / 5-amino-6-(5-phosphoribosylamino)uracil reductase: Slip_0869.
(3) 5-Amino-6-(5'-phosphoribosylamino)uracil => 5-Amino-6-(5'-phospho-D-ribitylamino)uracil. 5-Amino-6-(5'-phospho-D-ribitylamino)uracil + NADP+ <=> 5-Amino-6-(5'-phosphoribosylamino)uracil + NADPH + H+ (R03458, EC 1.1.1.193). Catalysed by diaminohydroxyphosphoribosylaminopyrimidine deaminase / 5-amino-6-(5-phosphoribosylamino)uracil reductase: Slip_0869.
(4) 5-Amino-6-(5'-phospho-D-ribitylamino)uracil => 5-Amino-6-(1-D-ribitylamino)uracil. Reaction R07280. No gene is listed for this step.
(5) New starting compound: D-Ribulose 5-phosphate => L-3,4-Dihydroxybutan-2-one 4-phosphate. D-Ribulose 5-phosphate <=> L-3,4-Dihydroxybutan-2-one 4-phosphate + Formate (R07281, EC 4.1.99.12). Catalysed by 3,4-dihydroxy 2-butanone 4-phosphate synthase / GTP cyclohydrolase II: Slip_0871.
(6) 5-Amino-6-(1-D-ribitylamino)uracil + L-3,4-Dihydroxybutan-2-one 4-phosphate => 6,7-Dimethyl-8-(D-ribityl)lumazine. 5-Amino-6-(1-D-ribitylamino)uracil + L-3,4-Dihydroxybutan-2-one 4-phosphate <=> 6,7-Dimethyl-8-(D-ribityl)lumazine + 2 H2O + Orthophosphate (R04457, EC 2.5.1.78). Catalysed by 6,7-dimethyl-8-ribityllumazine synthase: Slip_0872.
(7) 6,7-Dimethyl-8-(D-ribityl)lumazine => Riboflavin. 2 6,7-Dimethyl-8-(D-ribityl)lumazine <=> Riboflavin + 5-Amino-6-(1-D-ribitylamino)uracil (R00066, EC 2.5.1.9). Catalysed by riboflavin synthase: Slip_0870.
(8) Riboflavin => FMN. ATP + Riboflavin <=> ADP + FMN (R00549, EC 2.7.1.26). Catalysed by riboflavin kinase / FMN adenylyltransferase: Slip_1007.
(9) FMN => FAD. ATP + FMN <=> Diphosphate + FAD (R00161, EC 2.7.7.2). Catalysed by riboflavin kinase / FMN adenylyltransferase: Slip_1007.

[Further reactions]
  Dimethylallyl phosphate + Reduced FMN => Prenylated FMNH2. Dimethylallyl phosphate + Reduced FMN <=> Prenylated FMNH2 + Orthophosphate (R11225, EC 2.5.1.129). Catalysed by flavin prenyltransferase: Slip_1438.
  Dimethylallyl diphosphate => Dimethylallyl phosphate. Dimethylallyl diphosphate + H2O <=> Dimethylallyl phosphate + Orthophosphate (R12896, EC 3.6.1.-). Catalysed by ADP-ribose diphosphatase: Slip_0450.
  Prenol => Dimethylallyl phosphate. Prenol + ATP <=> Dimethylallyl phosphate + ADP (R12897, EC 2.7.1.-). Catalysed by hydroxyethylthiazole kinase: Slip_1464.
